# Amino sugar and nucleotide sugar metabolism - Bifidobacterium eulemuris
KEGG pathway beu00520
Organism: Bifidobacterium eulemuris (Prokaryotes > Bacteria > Actinomycetota > Bifidobacterium)
Genes are placed on KEGG's reference pathway by orthology. The organism may not use every step.
Class: Metabolism > Carbohydrate metabolism

UDP-MurNAc biosynthesis, Fru-6P => UDP-MurNAc (module M00995, complete in this genome):
(1) D-Fructose 6-phosphate => D-Glucosamine 6-phosphate. L-Glutamine + D-Fructose 6-phosphate <=> L-Glutamate + D-Glucosamine 6-phosphate (R00768, EC 2.6.1.16). Catalysed by glutamine---fructose-6-phosphate transaminase (isomerizing): glmS (BE0216_04695).
(2) D-Glucosamine 6-phosphate <=> alpha-D-Glucosamine 1-phosphate. alpha-D-Glucosamine 1-phosphate <=> D-Glucosamine 6-phosphate (R02060, EC 5.4.2.10). Catalysed by phosphoglucosamine mutase: BE0216_04750.
(3) alpha-D-Glucosamine 1-phosphate => N-Acetyl-alpha-D-glucosamine 1-phosphate. Acetyl-CoA + alpha-D-Glucosamine 1-phosphate <=> CoA + N-Acetyl-alpha-D-glucosamine 1-phosphate (R05332, EC 2.3.1.157). Catalysed by bifunctional UDP-N-acetylglucosamine pyrophosphorylase / glucosamine-1-phosphate N-acetyltransferase: glmU (BE0216_02265).
(4) N-Acetyl-alpha-D-glucosamine 1-phosphate => UDP-N-acetyl-alpha-D-glucosamine. UTP + N-Acetyl-alpha-D-glucosamine 1-phosphate <=> Diphosphate + UDP-N-acetyl-alpha-D-glucosamine (R00416, EC 2.7.7.23). Catalysed by bifunctional UDP-N-acetylglucosamine pyrophosphorylase / glucosamine-1-phosphate N-acetyltransferase: glmU.
(5) UDP-N-acetyl-alpha-D-glucosamine => UDP-N-acetyl-3-(1-carboxyvinyl)-D-glucosamine. Phosphoenolpyruvate + UDP-N-acetyl-alpha-D-glucosamine <=> UDP-N-acetyl-3-(1-carboxyvinyl)-D-glucosamine + Orthophosphate (R00660, EC 2.5.1.7). Catalysed by UDP-N-acetylglucosamine 1-carboxyvinyltransferase: murA (BE0216_08765).
(6) UDP-N-acetyl-3-(1-carboxyvinyl)-D-glucosamine => UDP-N-acetylmuramate. UDP-N-acetylmuramate + NAD+ <=> UDP-N-acetyl-3-(1-carboxyvinyl)-D-glucosamine + NADH + H+ (R03191, EC 1.3.1.98). Catalysed by UDP-N-acetylmuramate dehydrogenase: BE0216_05455. Alternatively: UDP-N-acetylmuramate + NADP+ <=> UDP-N-acetyl-3-(1-carboxyvinyl)-D-glucosamine + NADPH + H+ (R03192, EC 1.3.1.98). Catalysed by UDP-N-acetylmuramate dehydrogenase: BE0216_05455.

UDP-Glc biosynthesis, Glc => UDP-Glc (module M00549, complete in this genome):
(1) alpha-D-Glucose => alpha-D-Glucose 6-phosphate. ATP + alpha-D-Glucose <=> ADP + alpha-D-Glucose 6-phosphate (R01786, EC 2.7.1.2). Catalysed by glucokinase: BE0216_08475, BE0216_07095. Alternatively: Polyphosphate + alpha-D-Glucose <=> Polyphosphate + alpha-D-Glucose 6-phosphate (R02189, EC 2.7.1.63). Catalysed by polyphosphate glucokinase: BE0216_03230.
(2) alpha-D-Glucose 6-phosphate <=> D-Glucose 1-phosphate. D-Glucose 1-phosphate <=> alpha-D-Glucose 6-phosphate (R00959, EC 5.4.2.2). Catalysed by phosphoglucomutase: BE0216_05030.
(3) D-Glucose 1-phosphate <=> UDP-glucose. UTP + D-Glucose 1-phosphate <=> Diphosphate + UDP-glucose (R00289, EC 2.7.7.9). Catalysed by UTP--glucose-1-phosphate uridylyltransferase: BE0216_01820.

UDP-Gal biosynthesis, Gal => UDP-Gal (module M00554, complete in this genome):
(1) alpha-D-Galactose => alpha-D-Galactose 1-phosphate. ATP + alpha-D-Galactose <=> ADP + alpha-D-Galactose 1-phosphate (R01092, EC 2.7.1.6). Catalysed by galactokinase: galK (BE0216_09970).
(2) alpha-D-Galactose 1-phosphate <=> UDP-alpha-D-galactose. UDP-glucose + alpha-D-Galactose 1-phosphate <=> D-Glucose 1-phosphate + UDP-alpha-D-galactose (R00955, EC 2.7.7.12). Catalysed by UDPglucose--hexose-1-phosphate uridylyltransferase: BE0216_04965, galT (BE0216_09965).

UDP-Galf biosynthesis, UDP-Glc => UDP-Galf (module M01004, complete in this genome):
(1) UDP-glucose <=> UDP-alpha-D-galactose (R00291, EC 5.1.3.2). Catalysed by UDP-glucose 4-epimerase: galE (BE0216_04770), galE (BE0216_04960).
(2) UDP-alpha-D-galactose <=> UDP-alpha-D-galactofuranose (R00505, EC 5.4.99.9). Catalysed by UDP-galactopyranose mutase: glf (BE0216_08580).

Further reactions:
* UDP-glucose => UDP-glucuronate. UDP-glucose + H2O + 2 NAD+ <=> UDP-glucuronate + 2 NADH + 2 H+ (R00286, EC 1.1.1.22). Catalysed by UDPglucose 6-dehydrogenase: BE0216_08315.
* D-Glucosamine 6-phosphate => D-Fructose 6-phosphate. D-Glucosamine 6-phosphate + H2O <=> D-Fructose 6-phosphate + Ammonia (R00765, EC 3.5.99.6). Catalysed by glucosamine-6-phosphate deaminase: nagB (BE0216_11355).
* N-Acetyl-D-mannosamine 6-phosphate <=> N-Acetyl-D-glucosamine 6-phosphate. N-Acetyl-D-glucosamine 6-phosphate <=> N-Acetyl-D-mannosamine 6-phosphate (R02087, EC 5.1.3.9). Catalysed by N-acylglucosamine-6-phosphate 2-epimerase: BE0216_08480.
* N-Acetyl-D-glucosamine 6-phosphate => D-Glucosamine 6-phosphate. N-Acetyl-D-glucosamine 6-phosphate + H2O <=> D-Glucosamine 6-phosphate + Acetate (R02059, EC 3.5.1.25). Catalysed by N-acetylglucosamine-6-phosphate deacetylase: BE0216_11360.
* N-Acetyl-D-glucosamine => N-Acetyl-D-glucosamine 6-phosphate. Protein N(pi)-phospho-L-histidine + N-Acetyl-D-glucosamine <=> Protein histidine + N-Acetyl-D-glucosamine 6-phosphate (R05199, EC 2.7.1.193). Catalysed by sugar PTS system EIIA component: BE0216_08790; N-acetylglucosamine PTS system EIICBA or EIICB component: BE0216_08795.
* Chitobiose => N-Acetyl-D-glucosamine. Chitobiose + H2O <=> 2 N-Acetyl-D-glucosamine (R00022, EC 3.2.1.52). Catalysed by beta-N-acetylhexosaminidase: BE0216_02920.
* N-Acetylmuramate => N-Acetylmuramic acid 6-phosphate. N-Acetylmuramate + Protein N(pi)-phospho-L-histidine <=> N-Acetylmuramic acid 6-phosphate + Protein histidine (R08559, EC 2.7.1.192). Catalysed by sugar PTS system EIIA component: BE0216_08790.
* alpha-D-Glucose 6-phosphate <=> beta-D-Fructose 6-phosphate (R02740, EC 5.3.1.9). Catalysed by glucose-6-phosphate isomerase: pgi (BE0216_09350).
* alpha-D-Glucose 6-phosphate <=> D-Fructose 6-phosphate (R13199, EC 5.3.1.9). Catalysed by glucose-6-phosphate isomerase: pgi.
* D-Glucose 1-phosphate <=> ADP-glucose. ATP + D-Glucose 1-phosphate <=> Diphosphate + ADP-glucose (R00948, EC 2.7.7.27). Catalysed by glucose-1-phosphate adenylyltransferase: glgC (BE0216_01160).
* 1,4-beta-D-Xylan => D-Xylose. D-Xylose + 1,4-beta-D-Xylan <=> 1,4-beta-D-Xylan + H2O (R01433, EC 3.2.1.37). Catalysed by xylan 1,4-beta-xylosidase: BE0216_10170, BE0216_10195, BE0216_10545, BE0216_05600, BE0216_06695.
* UDP-L-arabinose <=> UDP-L-arabinofuranose (R09009, EC 5.4.99.9). Catalysed by UDP-galactopyranose mutase: glf.
* Arabinan => L-Arabinose. Arabinan + H2O <=> Arabinan + L-Arabinose (R01762, EC 3.2.1.55). Catalysed by alpha-L-arabinofuranosidase: BE0216_10445, BE0216_08095.
* D-Fructose => D-Fructose 6-phosphate. ATP + D-Fructose <=> ADP + D-Fructose 6-phosphate (R00760, EC 2.7.1.4). Catalysed by fructokinase: BE0216_11330, BE0216_00810.
* D-Glucose => alpha-D-Glucose 6-phosphate. Protein N(pi)-phospho-L-histidine + D-Glucose <=> Protein histidine + alpha-D-Glucose 6-phosphate (R02738, EC 2.7.1.199). Catalysed by sugar PTS system EIIA component: BE0216_08790.

Other genes on the map:
* BE0216_05700: dihydrodipicolinate synthase family protein [K01639; EC 4.1.3.3]

Compounds on the reference map, across all species:
UDP-glucose; D-Glucose; UDP-N-acetyl-alpha-D-glucosamine; UDP-alpha-D-galactose; D-Fructose 6-phosphate; D-Fructose; GDP-mannose; D-Glucose 1-phosphate; CMP-N-acetylneuraminate; N-Acetyl-D-glucosamine; D-Mannose; UDP-glucuronate; D-Xylose; UDP-D-xylose; D-Glucuronate; UDP-N-acetyl-D-galactosamine; D-Arabinose; L-Arabinose; alpha-D-Glucose; N-Acetylneuraminate; D-Mannose 6-phosphate; GDP-L-fucose; D-Glucosamine; D-Galacturonate; D-Glucosamine 6-phosphate; N-Acetyl-D-glucosamine 6-phosphate; GDP-glucose; alpha-D-Galactose 1-phosphate; Chitin; ADP-glucose; CDP-glucose; UDP-D-galacturonate; D-Mannose 1-phosphate; N-Acetyl-D-mannosamine; alpha-D-Glucose 6-phosphate; Pectin; Chitosan; UDP-L-arabinose; GDP-D-mannuronate; alpha-D-Galactose; Ferricytochrome b5; Ferrocytochrome b5; L-Fucose; UDP-N-acetylmuramate; N-Acetyl-D-galactosamine; UDP-N-acetyl-D-mannosamine; CDP-4-dehydro-6-deoxy-D-glucose; GDP-4-dehydro-6-deoxy-D-mannose; UDP-apiose; Chitobiose; CDP-abequose; UDP-L-rhamnose; GDP-L-galactose; 1,4-beta-D-Xylan; Arabinan; N-Acetylmuramate; GDP-6-deoxy-D-talose; L-Fucose 1-phosphate; GDP-6-deoxy-D-mannose; N-Glycoloyl-neuraminate; CDP-3,6-dideoxy-D-glucose; CDP-3,6-dideoxy-D-mannose; CMP-N-glycoloylneuraminate; UDP-alpha-D-galactofuranose; beta-L-Arabinose 1-phosphate; 1-Phospho-alpha-D-galacturonate; UDP-4-dehydro-6-deoxy-D-glucose; N-Acetyl-D-mannosamine 6-phosphate; CDP-4-dehydro-3,6-dideoxy-D-glucose; N-Acetyl-alpha-D-glucosamine 1-phosphate; UDP-N-acetyl-2-amino-2-deoxy-D-glucuronate; UDP-2-acetamido-4-dehydro-2,6-dideoxyglucose; UDP-2-acetamido-4-amino-2,4,6-trideoxy-alpha-D-glucose; UDP-N-acetyl-3-(1-carboxyvinyl)-D-glucosamine; D-Glucuronate 1-phosphate; D-Glucosaminide; alpha-D-Glucosamine 1-phosphate; UDP-N-acetyl-D-mannosaminouronate; N-Acetylneuraminate 9-phosphate; D-Galactosamine 6-phosphate; UDP-6-sulfoquinovose; UDP-N-acetyl-D-galactosaminuronic acid; GDP-L-gulose; UDP-L-Ara4N; UDP-L-Ara4FN; UDP-L-Ara4O; Undecaprenyl phosphate alpha-L-Ara4FN; Undecaprenyl phosphate alpha-L-Ara4N; alpha-D-Arabinopyranose 1-phosphate; N-Acetylmuramic acid 6-phosphate; GDP-D-arabinopyranose; CDP-4-dehydro-3,6-dideoxy-D-glucose epimer; CDP-ascarylose; UDP-4-keto-rhamnose; N-Acetyl-alpha-D-galactosamine 1-phosphate; UDP-L-arabinofuranose; UDP-2,3-diacetamido-2,3-dideoxy-alpha-D-glucuronate; UDP-2,3-diacetamido-2,3-dideoxy-alpha-D-mannuronate; 1,6-Anhydro-N-acetyl-beta-muramate; UDP-2-acetamido-2,6-dideoxy-beta-L-arabino-hexos-4-ulose; UDP-4-amino-4,6-dideoxy-N-acetyl-beta-L-altrosamine; UDP-2,4-bis(acetamido)-2,4,6-trideoxy-beta-L-altropyranose; 2,4-Bis(acetamido)-2,4,6-trideoxy-beta-L-altropyranose; Pseudaminic acid; CMP-pseudaminic acid; UDP-N,N'-diacetylbacillosamine; UDP-2-acetamido-3-amino-2,3-dideoxy-alpha-D-glucuronate; UDP-2-acetamido-2-deoxy-alpha-D-ribo-hex-3-uluronate; N,N'-Diacetyllegionaminate; CMP-N,N'-diacetyllegionaminate; 2,4-Diacetamido-2,4,6-trideoxy-D-mannopyranose; GDP-4-amino-4,6-dideoxy-alpha-D-mannose; GDP-4-acetamido-4,6-dideoxy-alpha-D-mannose; 3-Deoxy-D-glycero-D-galacto-non-2-ulopyranosonate; N-Acetylmuramic acid alpha-1-phosphate; 3-Deoxy-D-glycero-D-galacto-non-2-ulopyranosonate 9-phosphate; CMP-3-deoxy-D-glycero-D-galacto-non-2-ulopyranosonate; alpha-D-Galactosamine 1-phosphate

Modules complete in this genome:
* UDP-Glc biosynthesis, Glc => UDP-Glc (M00549)
* UDP-Gal biosynthesis, Gal => UDP-Gal (M00554)
* UDP-GlcNAc biosynthesis, prokaryotes, Fru-6P => UDP-GlcNAc (M00909)
* UDP-MurNAc biosynthesis, Fru-6P => UDP-MurNAc (M00995)
* UDP-Galf biosynthesis, UDP-Glc => UDP-Galf (M01004)

Related pathways:
* Glycolysis / Gluconeogenesis; Pentose and glucuronate interconversions; Fructose and mannose metabolism; Galactose metabolism; Ascorbate and aldarate metabolism; Starch and sucrose metabolism; Polyketide sugar unit biosynthesis; Acarbose and validamycin biosynthesis; Peptidoglycan biosynthesis
